MapMan bin: Protein translocation > chloroplast > inner envelope TIC translocation system > AAA-ATPase motor complex > FtsH12-FtsHi subcomplex > component FtsH12
Species: Elaeis guineensis
Database: MapMan bin assignment (PLAZA 5.0)
Identifier: 23.1.3.4.1.1
Parent bin: Protein translocation > chloroplast > inner envelope TIC translocation system > AAA-ATPase motor complex > FtsH12-FtsHi subcomplex

Genes assigned to this bin (1):
- p5.00_sc00072_p0060
